Gut microbiome atlas model msp_0750: genome-scale metabolic model of unclassified Lachnoclostridium (metagenomic species pangenome msp_0750)
An automatically built model of a metagenomic species pangenome from the Human Gut Microbiome Atlas. It has no gene rules.

The model has 1649 reactions, 1642 metabolites and 0 genes. Metabolites by compartment: cytosol 1491, boundary 150, extracellularC 1.
The model file names no subsystems; reactions are grouped by the subsystem or pathway that their identifiers have in BiGG, VMH, KEGG or MetaCyc, so a group may be only a fragment of its pathway.

Subsystems (reactions, genes):
- Reactions with no subsystem: 406, 0
- Transport: 161, 0
- Exchange and demand reactions: 142, 0
- Purine metabolism: 71, 0
- Pyrimidine metabolism: 48, 0
- Porphyrin and chlorophyll metabolism: 38, 0
- Fatty acid biosynthesis: 37, 0
- Arginine and proline metabolism: 27, 0
- Galactose metabolism: 26, 0
- Cysteine and methionine metabolism: 24, 0
- Glycolysis / Gluconeogenesis: 23, 0
- Glycine, serine and threonine metabolism: 21, 0
- Starch and sucrose metabolism: 20, 0
- Phenylalanine, tyrosine and tryptophan biosynthesis: 19, 0
- Nicotinate and nicotinamide metabolism: 18, 0
- Aminoacyl-tRNA biosynthesis: 18, 0
- Amino sugar and nucleotide sugar metabolism: 17, 0
- One carbon pool by folate: 17, 0
- Alanine, aspartate and glutamate metabolism: 16, 0
- Tyrosine metabolism: 16, 0
- Terpenoid backbone biosynthesis: 16, 0
- Pentose and glucuronate interconversions: 15, 0
- Pentose phosphate pathway: 15, 0
- Lysine biosynthesis: 14, 0
- Fructose and mannose metabolism: 13, 0
- Tryptophan metabolism: 13, 0
- Pantothenate and CoA biosynthesis: 12, 0
- Phenylalanine metabolism: 12, 0
- Glyoxylate and dicarboxylate metabolism: 12, 0
- Glycerophospholipid metabolism: 12, 0
- Glycerolipid metabolism: 12, 0
- Valine, leucine and isoleucine biosynthesis: 12, 0
- Histidine metabolism: 12, 0
- Fatty Acid Degradation: 11, 0
- Pyruvate metabolism: 10, 0
- Thiamine metabolism: 10, 0
- Propanoate metabolism: 10, 0
- Riboflavin metabolism: 9, 0
- Valine, leucine and isoleucine degradation: 9, 0
- Steroid hormone biosynthesis: 9, 0
- Chloroalkane and chloroalkene degradation: 9, 0
- Drug metabolism - other enzymes: 9, 0
- Ascorbate and aldarate metabolism: 8, 0
- Peptidoglycan biosynthesis: 8, 0
- Streptomycin biosynthesis: 7, 0
- Citrate cycle (TCA cycle): 7, 0
- Cyanoamino acid metabolism: 7, 0
- Ubiquinone and other terpenoid-quinone biosynthesis: 7, 0
- Butanoate metabolism: 7, 0
- Methane metabolism: 6, 0
- Glutathione metabolism: 6, 0
- Nitrogen metabolism: 6, 0
- Selenocompound metabolism: 6, 0
- Fatty acid elongation: 6, 0
- alpha-Linolenic acid metabolism: 6, 0
- Benzoate degradation: 5, 0
- Vitamin B6 metabolism: 5, 0
- Lysine degradation: 5, 0
- beta-Alanine metabolism: 5, 0
- Chlorocyclohexane and chlorobenzene degradation: 5, 0
- Sulfur metabolism: 4, 0
- Phosphonate and phosphinate metabolism: 4, 0
- Primary bile acid biosynthesis: 4, 0
- Lipopolysaccharide biosynthesis: 4, 0
- Caffeine metabolism: 4, 0
- Taurine and hypotaurine metabolism: 3, 0
- D-Alanine metabolism: 3, 0
- Synthesis and degradation of ketone bodies: 3, 0
- Sphingolipid metabolism: 3, 0
- D-Arginine and D-ornithine metabolism: 3, 0
- Styrene degradation: 3, 0
- Limonene and pinene degradation: 3, 0
- Drug metabolism - cytochrome P450: 3, 0
- Folate biosynthesis: 2, 0
- Carbon fixation in photosynthetic organisms: 2, 0
- Inositol phosphate metabolism: 2, 0
- L-idonate degradation: 2, 0
- C5-Branched dibasic acid metabolism: 2, 0
- D-Glutamine and D-glutamate metabolism: 2, 0
- Tropane, piperidine and pyridine alkaloid biosynthesis: 2, 0
- Steroid biosynthesis: 2, 0
- Phenylpropanoid biosynthesis: 2, 0
- Aminobenzoate degradation: 2, 0
- Butirosin and neomycin biosynthesis: 2, 0
- Naphthalene degradation: 2, 0
- adenosylcobalamin biosynthesis II (aerobic): 2, 0
- Lipoic acid metabolism: 2, 0
- (aminomethyl)phosphonate degradation: 1, 0
- pyruvate fermentation to acetate and lactate I: 1, 0
- superoxide radicals degradation: 1, 0
- glucose and glucose-1-phosphate degradation: 1, 0
- S-methyl-5-thio-alpha-D-ribose 1-phosphate degradation II: 1, 0
- guaiacol biosynthesis: 1, 0
- glycerol degradation V: 1, 0
- succinoglycan biosynthesis: 1, 0
- 4-hydroxyphenylacetate degradation: 1, 0
- sedoheptulose bisphosphate bypass: 1, 0
- L-lysine biosynthesis I: 1, 0
- superpathway of pentose and pentitol degradation: 1, 0
- methylglyoxal degradation VI: 1, 0
- gallate degradation II: 1, 0
- superpathway of seleno-compound metabolism: 1, 0
- lactose degradation II: 1, 0
- Dioxin degradation: 1, 0
- poly(ribitol phosphate) wall teichoic acid biosynthesis I (B. subtilis): 1, 0
- unsaturated, even numbered fatty acid beta-oxidation: 1, 0
- Xylene degradation: 1, 0
- Biosynthesis of ansamycins: 1, 0
- Biosynthesis of vancomycin group antibiotics: 1, 0
- Caprolactam degradation: 1, 0
- Metabolism of xenobiotics by cytochrome P450: 1, 0
- oxalate degradation II: 1, 0
- long-chain fatty acid activation: 1, 0
- N-Glycan biosynthesis: 1, 0
- S-adenosyl-L-methionine cycle I: 1, 0
- Ether lipid metabolism: 1, 0
- Glycosphingolipid biosynthesis - ganglio series: 1, 0
- Penicillin and cephalosporin biosynthesis: 1, 0
- UREA CYCLE: 1, 0
- vancomycin resistance I: 1, 0
- Biosynthesis of unsaturated fatty acids: 1, 0
- Geraniol degradation: 1, 0
- superpathway of cytosolic glycolysis (plants), pyruvate dehydrogenase and TCA cycle: 1, 0
- superpathway of fatty acid biosynthesis II (plant): 1, 0
- superpathway of branched chain amino acid biosynthesis: 1, 0
- superpathway of phospholipid biosynthesis I (bacteria): 1, 0
- 1,5-anhydrofructose degradation: 1, 0
- sulfide oxidation III (persulfide dioxygenase): 1, 0
- Polyketide sugar unit biosynthesis: 1, 0
- ATP biosynthesis: 1, 0
- L-leucine degradation I: 1, 0

Biomass reaction Biomass_Bacteria: 54.613 H2O + 59.98 ATP + 0.001787 NAD + 4.5e-05 NADH + 0.000335 NADPH + 0.000112 NADP + 0.000168 CoA + 0.01128 NH3 + 0.000223 FAD + 0.000223 Pyridoxal phosphate + 0.000223 S-Adenosyl-L-methionine + 0.000279 Acetyl-CoA + 0.2557 L-Glutamate + 0.000223 Heme + 0.003008 Mn2+ + 0.5953 Glycine + 0.003008 Zn2+ + 0.4991 L-Alanine + 0.2091 GTP + 0.3334 L-Lysine + 0.2342 L-Aspartate + 0.000223 GSH + 0.00376 Sulfate + 0.2874 L-Arginine + 0.1298 CTP + 0.2557 L-Glutamine + 0.2097 L-Serine + 0.000223 TPP + 0.003008 Cu2+ + 0.1493 L-Methionine + 0.1401 UTP + 0.004512 Ca2+ + 0.05523 L-Tryptophan + 0.18 L-Phenylalanine + 0.134 L-Tyrosine + 3.1e-05 Malonyl-CoA + 9.8e-05 Succinyl-CoA + 0.08899 L-Cysteine + 0.000223 Tetrahydrofolate + 0.004512 Cl- + 0.4378 L-Leucine + 0.02481 dATP + 0.03327 Putrescine + 0.0921 L-Histidine + 0.000223 5-10-Methylenetetrahydrofolate + 0.2148 L-Proline + 0.2342 L-Asparagine + 0.003008 Co2+ + 0.4119 L-Valine + 0.2465 L-Threonine + 0.000223 10-Formyltetrahydrofolate + 0.000223 Chorismate + 0.000223 Riboflavin + 0.02561 dGTP + 0.007519 Mg + 0.006744 Spermidine + 0.2823 L-Isoleucine + 0.000223 5-Methyltetrahydrofolate + 0.02561 dCTP + 0.02481 TTP + 0.000223 Siroheme + 5.5e-05 Bactoprenyl diphosphate + 0.006767 Fe2+ + 0.006767 fe3 + 0.001345 two linked disacharide tripeptide murein units (uncrosslinked, middle of chain) + 0.000605 two disacharide linked murein units, tripeptide crosslinked tetrapeptide (A2pm->D-ala) (middle of chain) + 0.005381 two linked disacharide tetrapeptide murein units (uncrosslinked, middle of chain) + 0.005448 two disacharide linked murein units, tetrapeptide corsslinked tetrapeptide (A2pm->D-ala) (middle of chain) + 0.000673 three disacharide linked murein units (tetrapeptide crosslinked tetrapeptide (A2pm->D-ala) & tetrapeptide corsslinked tetrapeptide (A2pm->D-ala)) (middle of chain) => 59.81 ADP + 58.8062 Phosphate + 0.7498 PPi + 59.81 H+ + Biomass